D-glycero-D-manno-heptose 7-phosphate biosynthesis in Targowskia paracuniculus

Class: Carbohydrate biosynthesis. Proteins placed by automatic annotation (unreviewed entries).

Sub-pathway: D-glycero-alpha-D-manno-heptose 7-phosphate and D-glycero-beta-D-manno-heptose 7-phosphate from sedoheptulose 7-phosphate
Step 1 of 1: D-sedoheptulose-7-phosphate isomerase (EC 5.3.1.28). Genes: gmhA (B0187_01435, A0A1T0AUV9)
  2 D-sedoheptulose 7-phosphate = D-glycero-alpha-D-manno-heptose 7-phosphate + D-glycero-beta-D-manno-heptose 7-phosphate [RHEA:27489]
